Arginine and proline metabolism in Desulfovibrio gracilis DSM 16080
Subsystem of EMBL GEMs Desulfovibrio gracilis DSM 16080, a genome-scale metabolic model of Desulfovibrio gracilis DSM 16080. It holds 25 reactions and 21 genes.
The model file names no subsystems; reactions are grouped by the subsystem or pathway that their identifiers have in BiGG, VMH, KEGG or MetaCyc, so a group may be only a fragment of its pathway.

1. 4-aminobutyrate transaminase (ABTA), EC 2.6.1.19
   4-Aminobutanoate + 2-Oxoglutarate => L-Glutamate + Succinic semialdehyde  (cytosol)
   Genes: WP_078716203.1 or WP_078717186.1

2. N-acetylglutamate synthase (ACGS), EC 2.3.1.1
   Acetyl-CoA + L-Glutamate => N-Acetyl-L-glutamate + Coenzyme A + H+  (cytosol)
   Genes: WP_078717910.1

3. Acetylglutamate kinase (ACGK), EC 2.7.2.8
   N-Acetyl-L-glutamate + ATP => N-Acetyl-L-glutamyl 5-phosphate + ADP  (cytosol)
   Genes: WP_078716082.1

4. N-acetyl-g-glutamyl-phosphate reductase (AGPR), EC 1.2.1.38
   N-Acetyl-L-glutamate 5-semialdehyde + Nicotinamide adenine dinucleotide phosphate + Phosphate <=> N-Acetyl-L-glutamyl 5-phosphate + H+ + Nicotinamide adenine dinucleotide phosphate - reduced  (cytosol)
   Genes: WP_078717700.1

5. Acetylornithine transaminase (ACOTA), EC 2.6.1.11
   N2-Acetyl-L-ornithine + 2-Oxoglutarate <=> N-Acetyl-L-glutamate 5-semialdehyde + L-Glutamate  (cytosol)
   Genes: WP_078716728.1

6. Glutamate 5-kinase (GLU5K), EC 2.7.2.11
   ATP + L-Glutamate => ADP + L-Glutamate 5-phosphate  (cytosol)
   Genes: WP_078716089.1

7. Glutamate-5-semialdehyde dehydrogenase (G5SD), EC 1.2.1.41
   L-Glutamate 5-phosphate + H+ + Nicotinamide adenine dinucleotide phosphate - reduced => L-Glutamate 5-semialdehyde + Nicotinamide adenine dinucleotide phosphate + Phosphate  (cytosol)
   Genes: WP_078715643.1

8. L-glutamate 5-semialdehyde dehydratase (spontaneous) (G5SADs)
   L-Glutamate 5-semialdehyde => 1-Pyrroline-5-carboxylate + H+ + H2O  (cytosol)
   Genes: none (spontaneous)

9. 1-pyrroline-5-carboxylate dehydrogenase (P5CD), EC 1.5.1.12
   1-Pyrroline-5-carboxylate + 2 H2O + Nicotinamide adenine dinucleotide => L-Glutamate + H+ + Nicotinamide adenine dinucleotide - reduced  (cytosol)
   Genes: WP_078716392.1

10. Pyrroline-5-carboxylate reductase (P5CR), EC 1.5.1.2
   1-Pyrroline-5-carboxylate + 2 H+ + Nicotinamide adenine dinucleotide phosphate - reduced => Nicotinamide adenine dinucleotide phosphate + L-Proline  (cytosol)
   Genes: WP_078715724.1 or WP_078716718.1

11. Pyrroline-5-carboxylate reductase(nadh) (P5CRx), EC 1.5.99.8
   1-Pyrroline-5-carboxylate + 2 H+ + Nicotinamide adenine dinucleotide - reduced => Nicotinamide adenine dinucleotide + L-Proline  (cytosol)
   Genes: WP_078715724.1 or WP_078716718.1

12. Acetylornithine deacetylase (ACODA), EC 3.5.1.16
   N2-Acetyl-L-ornithine + H2O => Acetate + Ornithine  (cytosol)
   Genes: WP_078716704.1

13. Ornithine carbamoyltransferase (OCBT), EC 2.1.3.3
   Carbamoyl phosphate + Ornithine <=> L-Citrulline + H+ + Phosphate  (cytosol)
   Genes: WP_078716642.1

14. Argininosuccinate synthase (ARGSS), EC 6.3.4.5
   L-Aspartate + ATP + L-Citrulline => AMP + N(omega)-(L-Arginino)succinate + H+ + Diphosphate  (cytosol)
   Genes: WP_078716643.1

15. Argininosuccinate lyase (ARGSL), EC 4.3.2.1
   N(omega)-(L-Arginino)succinate <=> L-Arginine + Fumarate  (cytosol)
   Genes: WP_078716644.1

16. Ornithine cyclodeaminase (ORNCD), EC 4.3.1.12
   Ornithine => Ammonium + L-Proline  (cytosol)
   Genes: WP_078718075.1

17. Ornithine transaminase (ORNTA), EC 2.6.1.13
   2-Oxoglutarate + Ornithine => L-Glutamate + L-Glutamate 5-semialdehyde  (cytosol)
   Genes: WP_078718069.1

18. Adenosylmethionine decarboxylase (ADMDC), EC 4.1.1.50
   S-Adenosyl-L-methionine + H+ => S-Adenosylmethioninamine + CO2  (cytosol)

19. Spermidine synthase (SPMS), EC 2.5.1.16
   S-Adenosylmethioninamine + Putrescine => 5-Methylthioadenosine + H+ + Spermidine  (cytosol)

20. 5  methylthioadenosine phosphorylase (MTAP), EC 2.4.2.28
   5-Methylthioadenosine + Phosphate => Adenine + 5-Methylthio-5-deoxy-D-ribose 1-phosphate  (cytosol)
   Genes: WP_078716705.1

21. 5-methylthioribose-1-phosphate isomerase (MTRI), EC 5.3.1.23
   5-Methylthio-5-deoxy-D-ribose 1-phosphate <=> 5-Methylthio-5-deoxy-D-ribulose 1-phosphate  (cytosol)
   Genes: WP_078717534.1

22. 5-Methylthio-5-deoxy-D-ribulose 1-phosphate dehydratase (MDRPD), EC 4.2.1.109
   5-Methylthio-5-deoxy-D-ribulose 1-phosphate => H2O + 2,3-diketo-5-methylthio-1-phosphopentane  (cytosol)

23. 2,3-diketo-5-methylthio-1-phosphopentane degradation reaction (DKMPPD)
   H2O + O2 + 2,3-diketo-5-methylthio-1-phosphopentane => Formate + 2 H+ + Phosphate + 2-keto-4-methylthiobutyrate  (cytosol)

24. Carbamoyl-phosphate synthase (glutamine-hydrolysing) (CBPS), EC 6.3.5.5
   2 ATP + L-Glutamine + H2O + Bicarbonate => 2 ADP + Carbamoyl phosphate + L-Glutamate + 2 H+ + Phosphate  (cytosol)
   Genes: WP_078716838.1 or (WP_078716276.1 and WP_078716838.1)

25. Putrescine Transaminase (PTRCTA), EC 2.6.1.82
   2-Oxoglutarate + Putrescine => 4-Aminobutanal + L-Glutamate  (cytosol)

Genes: WP_078716203.1, WP_078717186.1, WP_078716082.1, WP_078717910.1, WP_078716704.1, WP_078716728.1, WP_078717700.1, WP_078716644.1, WP_078716643.1, WP_078716838.1, WP_078716276.1, WP_078715643.1, WP_078716089.1, WP_078716705.1, WP_078717534.1, WP_078716642.1, WP_078718075.1, WP_078718069.1, WP_078716392.1, WP_078715724.1, WP_078716718.1